CMP-3-deoxy-D-manno-octulosonate biosynthesis in Sulfurovum riftiae

Class: Nucleotide-sugar biosynthesis. Proteins placed by automatic annotation (unreviewed entries).

Sub-pathway: CMP-3-deoxy-D-manno-octulosonate from 3-deoxy-D-manno-octulosonate and CTP
Step 1 of 1: 3-deoxy-manno-octulosonate cytidylyltransferase (EC 2.7.7.38). Genes: kdsB (AS592_10145, A0A151CIW3)
  3-deoxy-alpha-D-manno-oct-2-ulosonate + CTP = CMP-3-deoxy-beta-D-manno-octulosonate + diphosphate [RHEA:23448]
